UMP biosynthesis via salvage pathway in Wenxinia saemankumensis

Class: Pyrimidine metabolism. Proteins placed by automatic annotation (unreviewed entries).

Sub-pathway: UMP from uracil
Step 1 of 1: uracil phosphoribosyltransferase (EC 2.4.2.9). Genes: upp (SAMN05444417_1363, A0A1M6CTS7)
  UMP + diphosphate = 5-phospho-alpha-D-ribose 1-diphosphate + uracil [RHEA:13017]
